# Fructose and mannose metabolism - Phocaeicola dorei HS1_L_1_B_010
KEGG pathway bdo00051
Organism: Phocaeicola dorei HS1_L_1_B_010 (Prokaryotes > Bacteria > Bacteroidota > Phocaeicola)
Derived from the reference map by orthology, which does not show that the pathway is active here.
Class: Metabolism > Carbohydrate metabolism

## GDP-Man biosynthesis, Fru-6P => GDP-Man (module M01000, complete in this genome)
1) D-Fructose 6-phosphate <=> D-Mannose 6-phosphate. D-Mannose 6-phosphate <=> D-Fructose 6-phosphate (R00772, EC 5.3.1.8). Catalysed by mannose-6-phosphate isomerase: EL88_19680.
2) D-Mannose 6-phosphate <=> D-Mannose 1-phosphate (R01818, EC 5.4.2.8). Catalysed by phosphomannomutase: EL88_16045.
3) D-Mannose 1-phosphate => GDP-mannose. GTP + D-Mannose 1-phosphate <=> Diphosphate + GDP-mannose (R00885, EC 2.7.7.13). Catalysed by mannose-1-phosphate guanylyltransferase: EL88_02025, EL88_06235, EL88_13410, EL88_13930.

## GDP-L-Fuc biosynthesis, GDP-Man => GDP-L-Fuc (module M01016, complete in this genome)
1) GDP-mannose => GDP-4-dehydro-6-deoxy-D-mannose. GDP-mannose <=> GDP-4-dehydro-6-deoxy-D-mannose + H2O (R00888, EC 4.2.1.47). Catalysed by GDPmannose 4,6-dehydratase: EL88_06245, EL88_13420, EL88_13925.
2) GDP-4-dehydro-6-deoxy-D-mannose => GDP-L-fucose. GDP-L-fucose + NADP+ <=> GDP-4-dehydro-6-deoxy-D-mannose + NADPH + H+ (R05692, EC 1.1.1.271). Catalysed by GDP-L-fucose synthase: EL88_06240, EL88_13415, EL88_13920.

## Further reactions
D-Fructose => D-Fructose 6-phosphate. ATP + D-Fructose <=> ADP + D-Fructose 6-phosphate (R00760, EC 2.7.1.4). Catalysed by fructokinase: EL88_00940, EL88_19965.
D-Fructose 6-phosphate => D-Fructose 1,6-bisphosphate. ATP + D-Fructose 6-phosphate <=> ADP + D-Fructose 1,6-bisphosphate (R00756, EC 2.7.1.11). Catalysed by 6-phosphofructokinase 1: EL88_02820, EL88_17420, EL88_17600; ATP-dependent phosphofructokinase / diphosphate-dependent phosphofructokinase: EL88_24350.
D-Fructose 1,6-bisphosphate => D-Fructose 6-phosphate. D-Fructose 1,6-bisphosphate + H2O <=> D-Fructose 6-phosphate + Orthophosphate (R00762, EC 3.1.3.11). Catalysed by fructose-1,6-bisphosphatase III: EL88_07565.
D-Fructose 6-phosphate <=> D-Fructose 1,6-bisphosphate. Diphosphate + D-Fructose 6-phosphate <=> Orthophosphate + D-Fructose 1,6-bisphosphate (R00764, EC 2.7.1.90). Catalysed by diphosphate-dependent phosphofructokinase: EL88_04525; ATP-dependent phosphofructokinase / diphosphate-dependent phosphofructokinase: EL88_24350.
D-Fructose 1,6-bisphosphate <=> D-Glyceraldehyde 3-phosphate. D-Fructose 1,6-bisphosphate <=> Glycerone phosphate + D-Glyceraldehyde 3-phosphate (R01068, EC 4.1.2.13). Catalysed by fructose-bisphosphate aldolase, class II: EL88_19935; fructose-bisphosphate aldolase, class I: EL88_02840, EL88_18555.
D-Glyceraldehyde 3-phosphate <=> Glycerone phosphate (R01015, EC 5.3.1.1). Catalysed by triosephosphate isomerase (TIM): EL88_21710.
D-Fructose 1-phosphate <=> Glycerone phosphate + D-Glyceraldehyde (R02568, EC 4.1.2.13). Catalysed by fructose-bisphosphate aldolase, class II: EL88_19935; fructose-bisphosphate aldolase, class I: EL88_02840, EL88_18555.
GDP-mannose => GDP-D-mannuronate. GDP-mannose + H2O + 2 NAD+ <=> GDP-D-mannuronate + 2 NADH + 2 H+ (R00880, EC 1.1.1.132). Catalysed by GDP-mannose 6-dehydrogenase: EL88_09425.
1,4-beta-D-Mannan => D-Mannose. 1,4-beta-D-Mannan + (n-1) H2O <=> n D-Mannose (R01332, EC 3.2.1.78). Catalysed by mannan endo-1,4-beta-mannosidase: EL88_18330; mannan endo-1,4-beta-mannosidase: EL88_18305.
Fructan => D-Fructose. Fructan(n+1) + H2O <=> D-Fructose + Fructan(n) (R00879, EC 3.2.1.80). Catalysed by fructan beta-fructosidase: EL88_19975.
L-Rhamnose <=> L-Rhamnulose (R02437, EC 5.3.1.14). Catalysed by L-rhamnose isomerase: EL88_22340.
L-Rhamnulose => L-Rhamnulose 1-phosphate. ATP + L-Rhamnulose <=> ADP + L-Rhamnulose 1-phosphate (R03014, EC 2.7.1.5). Catalysed by rhamnulokinase: EL88_22335.
L-Rhamnulose 1-phosphate => (S)-Lactaldehyde + Glycerone phosphate. L-Rhamnulose 1-phosphate <=> Glycerone phosphate + (S)-Lactaldehyde (R02263, EC 4.1.2.19). Catalysed by rhamnulose-1-phosphate aldolase: EL88_22350.
alpha-D-Glucose <=> D-Fructose (R00878, EC 5.3.1.5). Catalysed by xylose isomerase: EL88_13965.
L-Fucose <=> L-Fuculose (R03163, EC 5.3.1.25, 5.3.1.3). Catalysed by L-fucose/D-arabinose isomerase: fucI (EL88_01240).
D-Allose 6-phosphate <=> D-Allulose 6-phosphate (R09030, EC 5.3.1.6). Catalysed by ribose 5-phosphate isomerase B: EL88_04640.

## Other genes on the map
EL88_17080: L-rhamnose mutarotase [K29028; EC 5.1.3.29]
EL88_17185: L-rhamnose mutarotase [K29028; EC 5.1.3.29]

## Modules complete in this genome
GDP-L-Fuc biosynthesis, GDP-Man => GDP-L-Fuc (M01016)
GDP-Man biosynthesis, Fru-6P => GDP-Man (M01000)
